Organism: Kiritimatiella glycovorans. Proteins placed by automatic annotation (unreviewed entries).

Member: tRNA (guanine(46)-N(7))-methyltransferase (EC 2.1.1.33). Genes: trmB (L21SP4_01208, A0A0G3EDB7)
  guanosine(46) in tRNA + S-adenosyl-L-methionine = N(7)-methylguanosine(46) in tRNA + S-adenosyl-L-homocysteine [RHEA:42708]

Pathway: N(7)-methylguanine-tRNA biosynthesis (trna modification) in Kiritimatiella glycovorans.
